Prephenate biosynthesis in Peribacillus glennii

Class: Metabolic intermediate biosynthesis. Proteins placed by automatic annotation (unreviewed entries).

Sub-pathway: prephenate from chorismate
Step 1 of 1: chorismate mutase (EC 5.4.99.5). Genes: aroH (D0466_06555, A0A372LGW9)
  chorismate = prephenate [RHEA:13897]
